Organism: Szabonella alba. Proteins placed by automatic annotation (unreviewed entries).

Sub-pathway: D-alanine from L-alanine
Step 1 of 1: alanine racemase (EC 5.1.1.1). Genes: alr (JL811_16315, A0A8K0VAS4)
  L-alanine = D-alanine [RHEA:20249]

Pathway: D-alanine biosynthesis (amino-acid biosynthesis) in Szabonella alba.
